Sulfur metabolism - Fusobacterium canifelinum
KEGG pathway fci00920
Organism: Fusobacterium canifelinum (Prokaryotes > Bacteria > Fusobacteriota > Fusobacterium)
Genes are placed on KEGG's reference pathway by orthology. The organism may not use every step.
Class: Metabolism > Energy metabolism

[Cysteine biosynthesis, serine => cysteine (module M00021, complete in this genome)]
Step 1: L-Serine => O-Acetyl-L-serine. L-Serine + Acetyl-CoA <=> O-Acetyl-L-serine + CoA (R00586, EC 2.3.1.30). Catalysed by serine O-acetyltransferase: cysE (I6I83_10620).
Step 2: O-Acetyl-L-serine + Hydrogen sulfide => L-Cysteine. O-Acetyl-L-serine + Hydrogen sulfide <=> L-Cysteine + Acetate (R00897, EC 2.5.1.47). Catalysed by cysteine synthase: cysK (I6I83_05455), I6I83_06280, cysK (I6I83_10615).

[Further reactions]
Sulfite <=> Hydrogen sulfide. Hydrogen sulfide + 3 NADP+ + 3 H2O <=> Sulfite + 3 NADPH + 3 H+ (R00858, EC 1.8.1.2). Catalysed by anaerobic sulfite reductase subunit C: asrC (I6I83_06945); anaerobic sulfite reductase subunit A: asrA (I6I83_06955); anaerobic sulfite reductase subunit B: asrB (I6I83_06950).
3'-Phosphoadenylyl sulfate => Adenylyl sulfate. 3'-Phosphoadenylyl sulfate + H2O <=> Adenylyl sulfate + Orthophosphate (R00508, EC 3.1.3.7). Catalysed by bifunctional oligoribonuclease and PAP phosphatase NrnA: I6I83_06530.
Sulfite <=> Hydrogen sulfide. Sulfite + 3 NADH + 3 H+ <=> Hydrogen sulfide + 3 NAD+ + 3 H2O (R10146). Catalysed by anaerobic sulfite reductase subunit C: asrC; anaerobic sulfite reductase subunit A: asrA; anaerobic sulfite reductase subunit B: asrB.
Sulfur => Hydrogen sulfide. Hydrogen sulfide + NAD+ <=> Sulfur + NADH + H+ (R10419, EC 1.8.1.18). Catalysed by CoA-dependent NAD(P)H sulfur oxidoreductase: I6I83_06120.
Sulfur => Hydrogen sulfide. Hydrogen sulfide + NADP+ <=> Sulfur + NADPH + H+ (R10438, EC 1.8.1.18). Catalysed by CoA-dependent NAD(P)H sulfur oxidoreductase: I6I83_06120.
L-Homoserine => O-Succinyl-L-homoserine. Succinyl-CoA + L-Homoserine <=> CoA + O-Succinyl-L-homoserine (R01777, EC 2.3.1.46). Catalysed by homoserine O-succinyltransferase/O-acetyltransferase: metA (I6I83_10625).

[Modules complete in this genome]
Cysteine biosynthesis, serine => cysteine (M00021)
Sulfur reduction, sulfur => sulfide (M00986)
